# Mucin type O-glycan biosynthesis - Alligator sinensis (Chinese alligator)
KEGG pathway asn00512
Organism: Alligator sinensis (Chinese alligator) (Eukaryotes > Animals > Reptiles > Crocodylia)
Genes are placed on KEGG's reference pathway by orthology. The organism may not use every step.
Class: Metabolism > Glycan biosynthesis and metabolism

O-glycans are a class of glycans that modify serine or threonine residues of proteins. Biosynthesis of O-glycans starts from the transfer of N-acetylgalactosamine (GalNAc) to serine or threonine. The first GalNAc may be extended with sugars including galactose, N-acetylglucosamine, fucose, or sialic acid, but not mannose, glucose, or xylose. Depending on the sugars added, there are four common O-glycan core structures, cores 1 through 4, and an additional four, cores 5 though 8. Mucins are highly O-glycosylated glycoproteins ubiquitous in mucous secretions on cell surfaces and in body fluids. Mucin O-glycans can be branched, and many sugars or groups of sugars are antigenic. Important modifications of mucin O-glycans include O-acetylation of sialic acid and O-sulfation of galactose and N-acetylglucosamine.

O-glycan biosynthesis, mucin type core (module M00056, partly present)
Step 1: [Protein]-L-serine + UDP-N-acetyl-D-galactosamine => Tn antigen. UDP-N-acetyl-D-galactosamine + [Protein]-L-serine <=> UDP + Tn antigen (R05907, EC 2.4.1.41). Catalysed by polypeptide N-acetylgalactosaminyltransferase: GALNT9 (102368755), GALNT15 (102368853), GALNT17 (102369069), GALNT6 (102369675), GALNT13 (102373395), 102373435, GALNT7 (102376281), GALNT10 (102376450), GALNTL6 (102376533), GALNT18 (102377113), GALNT1 (102377686), GALNT11 (102378935), GALNT16 (102380254), GALNT5 (102382868), GALNT12 (102384763), GALNT14 (102384828), GALNT2 (102385162), GALNT8 (102388198), GALNT3 (102388203).
Step 2: Tn antigen => Thomsen-Friedenreich antigen. UDP-D-galactose + Tn antigen <=> UDP + Thomsen-Friedenreich antigen (R05908, EC 2.4.1.122). Catalysed by glycoprotein-N-acetylgalactosamine 3-beta-galactosyltransferase: C1GALT1 (102369056), 102388479, 112548131; C1GALT1-specific chaperone 1: C1GALT1C1 (102373998).
Step 3: Thomsen-Friedenreich antigen => (Gal)1 (GalNAc)1 (GlcNAc)1 (Ser/Thr)1. UDP-N-acetyl-D-glucosamine + Thomsen-Friedenreich antigen <=> UDP + G00025 (R05912, EC 2.4.1.102). Catalysed by beta-1,3-galactosyl-O-glycosyl-glycoprotein beta-1,6-N-acetylglucosaminyltransferase: GCNT1 (102385228); N-acetylglucosaminyltransferase 3, mucin type: 102382719; beta-1,6-N-acetylglucosaminyltransferase 4: GCNT4 (102387049).
Step 4: From the product of step 1: Tn antigen => (GalNAc)1 (GlcNAc)1 (Ser/Thr)1. Reaction R05909. No gene is listed for this step.
Step 5: (GalNAc)1 (GlcNAc)1 (Ser/Thr)1 => (GalNAc)1 (GlcNAc)2 (Ser/Thr)1. UDP-N-acetyl-D-glucosamine + G00028 <=> UDP + G00029 (R05915, EC 2.4.1.148). Catalysed by N-acetylglucosaminyltransferase 3, mucin type: 102382719.
Step 6: From the product of step 1: Tn antigen => (GalNAc)1 (GlcNAc)1 (Ser/Thr)1. UDP-N-acetyl-D-glucosamine + Tn antigen <=> UDP + G00031 (R05910, EC 2.4.1.102). Catalysed by beta-1,3-galactosyl-O-glycosyl-glycoprotein beta-1,6-N-acetylglucosaminyltransferase: GCNT1.

Further reactions
- Tn antigen => Sialyl-Tn antigen. CMP-N-acetylneuraminate + Tn antigen <=> CMP + Sialyl-Tn antigen (R05911, EC 2.4.3.3). Catalysed by alpha-N-acetylgalactosaminide alpha-2,6-sialyltransferase (sialyltransferase 7A): ST6GALNAC1 (102380149).
- Thomsen-Friedenreich antigen => Sialyl T antigen. CMP-N-acetylneuraminate + Thomsen-Friedenreich antigen <=> CMP + Sialyl T antigen (R05913, EC 2.4.3.4). Catalysed by beta-galactoside alpha-2,3-sialyltransferase (sialyltransferase 4A): ST3GAL1 (102376781); beta-galactoside alpha-2,3-sialyltransferase (sialyltransferase 4B): ST3GAL2 (102367794).
- Sialyl T antigen => (Gal)1 (GalNAc)1 (Neu5Ac)2 (Ser/Thr)1. CMP-N-acetylneuraminate + Sialyl T antigen <=> CMP + G00027 (R05914, EC 2.4.3.3, 2.4.3.7). Catalysed by N-acetylgalactosaminide alpha-2,6-sialyltransferase (sialyltransferase 7C): ST6GALNAC3 (102383697); N-acetylgalactosaminide alpha-2,6-sialyltransferase (sialyltransferase 7D): ST6GALNAC4 (102385694); alpha-N-acetylgalactosaminide alpha-2,6-sialyltransferase (sialyltransferase 7A): ST6GALNAC1; alpha-N-acetylgalactosaminide alpha-2,6-sialyltransferase (sialyltransferase 7B): ST6GALNAC2 (102379898), 102388548.
- Thomsen-Friedenreich antigen => (Gal)1 (GalNAc)1 (Neu5Ac)1 (Ser/Thr)1. CMP-N-acetylneuraminate + Thomsen-Friedenreich antigen <=> CMP + G10794 (R12704, EC 2.4.3.3). Catalysed by alpha-N-acetylgalactosaminide alpha-2,6-sialyltransferase (sialyltransferase 7A): ST6GALNAC1; alpha-N-acetylgalactosaminide alpha-2,6-sialyltransferase (sialyltransferase 7B): ST6GALNAC2, 102388548.
- Thomsen-Friedenreich antigen => (Gal)1 (GalNAc)1 (GlcNAc)1 (Ser/Thr)1. UDP-N-acetyl-D-glucosamine + Thomsen-Friedenreich antigen <=> UDP + G13153 (R12705). Catalysed by beta-1,3-N-acetylglucosaminyltransferase 3: B3GNT3 (102373956).
- (GalNAc)1 (GlcNAc)1 (Ser/Thr)1 => (Gal)1 (GalNAc)1 (GlcNAc)1 (Ser/Thr)1. UDP-D-galactose + G00031 <=> UDP + G00032 (R07628, EC 2.4.1.-). Catalysed by beta-1,4-galactosyltransferase 5: B4GALT5 (102380386).
